One subsystem of Gemmobacter-aquarius (paromita98/RECONSTRUCTION-OF-GENOME-SCALE-METABOLIC-MODEL), a genome-scale metabolic model of Paragemmobacter aquarius: 5 reactions and 8 genes.

1. D-xylose:NAD+ 1-oxidoreductase, EC 1.1.1.175
   NAD + Xylose ⇌ H+ + NADH + D-Xylonolactone  (cytosol)
   KEGG R01429; MetaNetX MNXR106988

2. D-xylose:NAD+ 1-oxidoreductase, EC 1.1.1.175
   NAD + alpha-D-Xylose ⇌ H+ + NADH + D-Xylonolactone  (cytosol)

3. D-Xylonate hydro-lyase, EC 4.2.1.82
   D-Xylonate → H2O + 2-Dehydro-3-deoxy-D-xylonate  (cytosol)
   KEGG R02429; MetaNetX MNXR107501

4. 2-dehydro-3-deoxy-D-arabinonate hydro-lyase (2,5-dioxopentanoate-forming), EC 4.2.1.141
   2-Dehydro-3-deoxy-D-xylonate → H2O + 2,5-Dioxopentanoate  (cytosol)
   Genes: NZ_CP028918_1_1084879_1085994

5. 2,5-dioxopentanoate:NADP+ 5-oxidoreductase, EC 1.2.1.3, 1.1.1.70
   H2O + NADP + 2,5-Dioxopentanoate ⇌ 2 H+ + 2-Oxoglutarate + NADPH  (cytosol)
   Genes: NZ_CP028918_1_1433937_1432510 or NZ_CP028918_1_2025746_2024340 or NZ_CP028918_1_2453736_2452306 or NZ_CP028918_1_3376323_3377738 or NZ_CP028918_1_498098_499525 or NZ_CP028918_1_542245_540866 or NZ_CP028918_1_722600_724018
   KEGG R00264; MetaNetX MNXR106443

Subsystem: D-xylose degradation V